Organism: Pseudothermotoga lettingae TMO, genome GCF_000017865.1 (Thermotogota); 5 of 12 orthologous groups of one pathway present.

- MoaA, GTP 3',8-cyclase MoaA (COG2896; EC 4.1.99.22): TLET_RS04530 (WP_012002933.1, 309 aa)
  GTP + AH2 + S-adenosyl-L-methionine = (8S)-3',8-cyclo-7,8-dihydroguanosine 5'-triphosphate + 5'-deoxyadenosine + L-methionine + A + H(+)
- MoaC, Molybdenum cofactor biosynthesis enzyme MoaC (COG0315; EC 4.6.1.17): TLET_RS04985 (WP_012003019.1, 166 aa)
  (8S)-3',8-cyclo-7,8-dihydroguanosine 5'-triphosphate = cyclic pyranopterin phosphate + diphosphate
- ThiF, Molybdopterin biosynthesis adenylyltransferase (COG0476; EC 2.7.7.80): TLET_RS01685 (WP_012002377.1, 219 aa)
  [molybdopterin-synthase sulfur-carrier protein]-C-terminal Gly-Gly + ATP + H(+) = [molybdopterin-synthase sulfur-carrier protein]-C-terminal Gly-Gly-AMP + diphosphate
- MoeA, Molybdopterin Mo-transferase (COG0303; EC 2.10.1.1): TLET_RS07675 (WP_012003526.1, 410 aa), TLET_RS07685 (WP_012003528.1, 647 aa)
  adenylyl-molybdopterin + molybdate = Mo-molybdopterin + AMP + H(+)
- MoaB, Molybdopterin adenylyltransferase MoaB/MogA (COG0521; EC 2.7.7.75): TLET_RS07680 (WP_012003527.1, 172 aa)
  molybdopterin + ATP + H(+) = adenylyl-molybdopterin + diphosphate
Not found in this genome: ModA (COG0725), ModB (COG4149), ModC (COG4148), MoaE (COG0314), MoaD (COG1977), MobA (COG0746), MobB (COG1763)

Pathway or system: Molybdopterin biosynthesis.
